CXCL9: predicted functional interactions
Reactome functional interaction network. Organism: Homo sapiens.

CXCL9 has a predicted functional interaction (classifier score) with CCL11 (0.92), CCL13 (0.96), CCL19 (0.89), CCL2 (0.89), CCL21 (0.89), CCL26 (0.92), CCL28 (0.92), CCL4 (0.93), CCL5 (0.94), CTLA4 (0.93), CXCL10 (0.97), CXCL11 (0.97), CXCL12 (0.88), CXCL13 (0.91), CXCL14 (0.92), CXCL2 (0.92), FASLG (0.91), GBP5 (0.91), GZMA (0.91), IFNG (0.91), PRF1 (0.88), PTPRC (0.90), SH2D1A (0.89), XCL1 (0.89).